Fatty acid beta-oxidation in Paramormyrops kingsleyae

Class: Lipid metabolism. Proteins placed by automatic annotation (unreviewed entries).

Member: carnitine O-palmitoyltransferase (EC 2.3.1.21). Genes: ENSPKIG00000019879.1 (A0A3B3Q8J3), ENSPKIG00000025292.1 (A0A3B3QVP3), ENSPKIG00000001242.1 (A0A3B3R5L1), ENSPKIG00000007186.1 (A0A3B3RYZ7)
  (R)-carnitine + hexadecanoyl-CoA = O-hexadecanoyl-(R)-carnitine + CoA [RHEA:12661]
Member: carnitine O-palmitoyltransferase (EC 2.3.1.21); carnitine O-octanoyltransferase (EC 2.3.1.137). Genes: ENSPKIG00000011296.1 (A0A3B3SJD7)
  (R)-carnitine + hexadecanoyl-CoA = O-hexadecanoyl-(R)-carnitine + CoA [RHEA:12661]
  octanoyl-CoA + (R)-carnitine = O-octanoyl-(R)-carnitine + CoA [RHEA:17177]
  4,8-dimethylnonanoyl-CoA + (R)-carnitine = O-4,8-dimethylnonanoyl-(R)-carnitine + CoA [RHEA:44860]
  dodecanoyl-CoA + (R)-carnitine = O-dodecanoyl-R-carnitine + CoA [RHEA:40279]
  (5Z)-tetradecenoyl-CoA + (R)-carnitine = O-(5Z)-tetradecenoyl-(R)-carnitine + CoA [RHEA:44852]
  eicosanoyl-CoA + (R)-carnitine = O-eicosanoyl-(R)-carnitine + CoA [RHEA:44844]
  (9Z)-tetradecenoyl-CoA + (R)-carnitine = O-(9Z)-tetradecenoyl-(R)-carnitine + CoA [RHEA:44848]
  tetradecanoyl-CoA + (R)-carnitine = O-tetradecanoyl-(R)-carnitine + CoA [RHEA:44832]
  (R)-carnitine + (9Z)-octadecenoyl-CoA = O-(9Z)-octadecenoyl-(R)-carnitine + CoA [RHEA:44856]
  decanoyl-CoA + (R)-carnitine = O-decanoyl-(R)-carnitine + CoA [RHEA:44828]
  (R)-carnitine + octadecanoyl-CoA = O-octadecanoyl-(R)-carnitine + CoA [RHEA:44840]
Member: carnitine O-palmitoyltransferase (EC 2.3.1.21); carnitine O-octanoyltransferase (EC 2.3.1.137). Genes: ENSPKIG00000004889.1 (A0A3B3RNQ3)
  (R)-carnitine + hexadecanoyl-CoA = O-hexadecanoyl-(R)-carnitine + CoA [RHEA:12661]
  octanoyl-CoA + (R)-carnitine = O-octanoyl-(R)-carnitine + CoA [RHEA:17177]
  4,8-dimethylnonanoyl-CoA + (R)-carnitine = O-4,8-dimethylnonanoyl-(R)-carnitine + CoA [RHEA:44860]
  (9Z)-tetradecenoyl-CoA + (R)-carnitine = O-(9Z)-tetradecenoyl-(R)-carnitine + CoA [RHEA:44848]
  (5Z)-tetradecenoyl-CoA + (R)-carnitine = O-(5Z)-tetradecenoyl-(R)-carnitine + CoA [RHEA:44852]
  (R)-carnitine + (9Z)-octadecenoyl-CoA = O-(9Z)-octadecenoyl-(R)-carnitine + CoA [RHEA:44856]
  tetradecanoyl-CoA + (R)-carnitine = O-tetradecanoyl-(R)-carnitine + CoA [RHEA:44832]
  dodecanoyl-CoA + (R)-carnitine = O-dodecanoyl-R-carnitine + CoA [RHEA:40279]
  eicosanoyl-CoA + (R)-carnitine = O-eicosanoyl-(R)-carnitine + CoA [RHEA:44844]
  decanoyl-CoA + (R)-carnitine = O-decanoyl-(R)-carnitine + CoA [RHEA:44828]
  (R)-carnitine + octadecanoyl-CoA = O-octadecanoyl-(R)-carnitine + CoA [RHEA:44840]
Member: carnitine O-palmitoyltransferase (EC 2.3.1.21); carnitine O-octanoyltransferase (EC 2.3.1.137). Genes: ENSPKIG00000011296.1 (A0A3B3SI91)
  (R)-carnitine + hexadecanoyl-CoA = O-hexadecanoyl-(R)-carnitine + CoA [RHEA:12661]
  octanoyl-CoA + (R)-carnitine = O-octanoyl-(R)-carnitine + CoA [RHEA:17177]
  4,8-dimethylnonanoyl-CoA + (R)-carnitine = O-4,8-dimethylnonanoyl-(R)-carnitine + CoA [RHEA:44860]
  (5Z)-tetradecenoyl-CoA + (R)-carnitine = O-(5Z)-tetradecenoyl-(R)-carnitine + CoA [RHEA:44852]
  (9Z)-tetradecenoyl-CoA + (R)-carnitine = O-(9Z)-tetradecenoyl-(R)-carnitine + CoA [RHEA:44848]
  tetradecanoyl-CoA + (R)-carnitine = O-tetradecanoyl-(R)-carnitine + CoA [RHEA:44832]
  eicosanoyl-CoA + (R)-carnitine = O-eicosanoyl-(R)-carnitine + CoA [RHEA:44844]
  (R)-carnitine + (9Z)-octadecenoyl-CoA = O-(9Z)-octadecenoyl-(R)-carnitine + CoA [RHEA:44856]
  dodecanoyl-CoA + (R)-carnitine = O-dodecanoyl-R-carnitine + CoA [RHEA:40279]
  decanoyl-CoA + (R)-carnitine = O-decanoyl-(R)-carnitine + CoA [RHEA:44828]
  (R)-carnitine + octadecanoyl-CoA = O-octadecanoyl-(R)-carnitine + CoA [RHEA:44840]
Member: enoyl-CoA hydratase (EC 4.2.1.17); long-chain-3-hydroxyacyl-CoA dehydrogenase (EC 1.1.1.211). Genes: ENSPKIG00000014316.1 (A0A3B3SY34)
  a (3S)-3-hydroxyacyl-CoA = a (2E)-enoyl-CoA + H2O [RHEA:16105]
  a 4-saturated-(3S)-3-hydroxyacyl-CoA = a (3E)-enoyl-CoA + H2O [RHEA:20724]
  (3S)-hydroxyhexadecanoyl-CoA + NAD(+) = 3-oxohexadecanoyl-CoA + NADH + H(+) [RHEA:31159]
  (3S)-hydroxydecanoyl-CoA + NAD(+) = 3-oxodecanoyl-CoA + NADH + H(+) [RHEA:31187]
  (3S)-hydroxyoctanoyl-CoA + NAD(+) = 3-oxooctanoyl-CoA + NADH + H(+) [RHEA:31195]
  (3S)-hydroxyhexadecanoyl-CoA = (2E)-hexadecenoyl-CoA + H2O [RHEA:31163]
  (3S)-hydroxytetradecanoyl-CoA + NAD(+) = 3-oxotetradecanoyl-CoA + NADH + H(+) [RHEA:31167]
  (3S)-3-hydroxydodecanoyl-CoA = (2E)-dodecenoyl-CoA + H2O [RHEA:31075]
  (3S)-3-hydroxydodecanoyl-CoA + NAD(+) = 3-oxododecanoyl-CoA + NADH + H(+) [RHEA:31179]
  (3S)-hydroxyoctanoyl-CoA = (2E)-octenoyl-CoA + H2O [RHEA:31199]
  1'-[1,2-di-(9Z,12Z-octadecadienoyl)-sn-glycero-3-phospho]-3'-[1-(9Z,12Z-octadecadienoyl)-sn-glycero-3-phospho]-glycerol + (9Z,12Z)-octadecadienoyl-CoA = 1',3'-bis-[1,2-di-(9Z,12Z-octadecadienoyl)-sn-glycero-3-phospho]-glycerol + CoA [RHEA:43672]
  a long-chain (3S)-3-hydroxy fatty acyl-CoA + NAD(+) = a long-chain 3-oxo-fatty acyl-CoA + NADH + H(+) [RHEA:52656]
  1'-[1,2-di-(9Z,12Z-octadecadienoyl)-sn-glycero-3-phospho]-3'-[1-(9Z,12Z-octadecadienoyl)-sn-glycero-3-phospho]-glycerol + hexadecanoyl-CoA = 1'-[1,2-di-(9Z,12Z-octadecadienoyl)-sn-glycero-3-phospho]-3'-[1-(9Z,12Z-octadecadienoyl)-2-hexadecanoyl-sn-glycero-3-phospho]-glycerol + CoA [RHEA:43680]
  1'-[1,2-di-(9Z,12Z-octadecadienoyl)-sn-glycero-3-phospho]-3'-[1-(9Z,12Z-octadecadienoyl)-sn-glycero-3-phospho]-glycerol + (9Z)-octadecenoyl-CoA = 1'-[1,2-di-(9Z,12Z-octadecadienoyl)-sn-glycero-3-phospho]-3'-[1-(9Z,12Z-octadecadienoyl)-2-(9Z-octadecenoyl)-sn-glycero-3-phospho]-glycerol + CoA [RHEA:43676]
Member: enoyl-CoA hydratase (EC 4.2.1.17); long-chain-3-hydroxyacyl-CoA dehydrogenase (EC 1.1.1.211). Genes: ENSPKIG00000019822.1 (A0A3B3Q707)
  a (3S)-3-hydroxyacyl-CoA = a (2E)-enoyl-CoA + H2O [RHEA:16105]
  a 4-saturated-(3S)-3-hydroxyacyl-CoA = a (3E)-enoyl-CoA + H2O [RHEA:20724]
  (3S)-hydroxyhexadecanoyl-CoA + NAD(+) = 3-oxohexadecanoyl-CoA + NADH + H(+) [RHEA:31159]
  (3S)-hydroxydecanoyl-CoA + NAD(+) = 3-oxodecanoyl-CoA + NADH + H(+) [RHEA:31187]
  (3S)-hydroxyoctanoyl-CoA + NAD(+) = 3-oxooctanoyl-CoA + NADH + H(+) [RHEA:31195]
  (3S)-hydroxyhexadecanoyl-CoA = (2E)-hexadecenoyl-CoA + H2O [RHEA:31163]
  (3S)-hydroxytetradecanoyl-CoA + NAD(+) = 3-oxotetradecanoyl-CoA + NADH + H(+) [RHEA:31167]
  (3S)-3-hydroxydodecanoyl-CoA = (2E)-dodecenoyl-CoA + H2O [RHEA:31075]
  (3S)-hydroxyoctanoyl-CoA = (2E)-octenoyl-CoA + H2O [RHEA:31199]
  (3S)-3-hydroxydodecanoyl-CoA + NAD(+) = 3-oxododecanoyl-CoA + NADH + H(+) [RHEA:31179]
  1'-[1,2-di-(9Z,12Z-octadecadienoyl)-sn-glycero-3-phospho]-3'-[1-(9Z,12Z-octadecadienoyl)-sn-glycero-3-phospho]-glycerol + (9Z,12Z)-octadecadienoyl-CoA = 1',3'-bis-[1,2-di-(9Z,12Z-octadecadienoyl)-sn-glycero-3-phospho]-glycerol + CoA [RHEA:43672]
  1'-[1,2-di-(9Z,12Z-octadecadienoyl)-sn-glycero-3-phospho]-3'-[1-(9Z,12Z-octadecadienoyl)-sn-glycero-3-phospho]-glycerol + hexadecanoyl-CoA = 1'-[1,2-di-(9Z,12Z-octadecadienoyl)-sn-glycero-3-phospho]-3'-[1-(9Z,12Z-octadecadienoyl)-2-hexadecanoyl-sn-glycero-3-phospho]-glycerol + CoA [RHEA:43680]
  a long-chain (3S)-3-hydroxy fatty acyl-CoA + NAD(+) = a long-chain 3-oxo-fatty acyl-CoA + NADH + H(+) [RHEA:52656]
  1'-[1,2-di-(9Z,12Z-octadecadienoyl)-sn-glycero-3-phospho]-3'-[1-(9Z,12Z-octadecadienoyl)-sn-glycero-3-phospho]-glycerol + (9Z)-octadecenoyl-CoA = 1'-[1,2-di-(9Z,12Z-octadecadienoyl)-sn-glycero-3-phospho]-3'-[1-(9Z,12Z-octadecadienoyl)-2-(9Z-octadecenoyl)-sn-glycero-3-phospho]-glycerol + CoA [RHEA:43676]
Member: enoyl-CoA hydratase (EC 4.2.1.17); long-chain-3-hydroxyacyl-CoA dehydrogenase (EC 1.1.1.211). Genes: ENSPKIG00000019822.1 (A0A3B3Q760)
  a (3S)-3-hydroxyacyl-CoA = a (2E)-enoyl-CoA + H2O [RHEA:16105]
  a 4-saturated-(3S)-3-hydroxyacyl-CoA = a (3E)-enoyl-CoA + H2O [RHEA:20724]
  (3S)-hydroxyhexadecanoyl-CoA + NAD(+) = 3-oxohexadecanoyl-CoA + NADH + H(+) [RHEA:31159]
  (3S)-hydroxydecanoyl-CoA + NAD(+) = 3-oxodecanoyl-CoA + NADH + H(+) [RHEA:31187]
  (3S)-hydroxyoctanoyl-CoA + NAD(+) = 3-oxooctanoyl-CoA + NADH + H(+) [RHEA:31195]
  (3S)-hydroxyhexadecanoyl-CoA = (2E)-hexadecenoyl-CoA + H2O [RHEA:31163]
  (3S)-3-hydroxydodecanoyl-CoA + NAD(+) = 3-oxododecanoyl-CoA + NADH + H(+) [RHEA:31179]
  (3S)-3-hydroxydodecanoyl-CoA = (2E)-dodecenoyl-CoA + H2O [RHEA:31075]
  (3S)-hydroxyoctanoyl-CoA = (2E)-octenoyl-CoA + H2O [RHEA:31199]
  (3S)-hydroxytetradecanoyl-CoA + NAD(+) = 3-oxotetradecanoyl-CoA + NADH + H(+) [RHEA:31167]
  a long-chain (3S)-3-hydroxy fatty acyl-CoA + NAD(+) = a long-chain 3-oxo-fatty acyl-CoA + NADH + H(+) [RHEA:52656]
  1'-[1,2-di-(9Z,12Z-octadecadienoyl)-sn-glycero-3-phospho]-3'-[1-(9Z,12Z-octadecadienoyl)-sn-glycero-3-phospho]-glycerol + (9Z,12Z)-octadecadienoyl-CoA = 1',3'-bis-[1,2-di-(9Z,12Z-octadecadienoyl)-sn-glycero-3-phospho]-glycerol + CoA [RHEA:43672]
  1'-[1,2-di-(9Z,12Z-octadecadienoyl)-sn-glycero-3-phospho]-3'-[1-(9Z,12Z-octadecadienoyl)-sn-glycero-3-phospho]-glycerol + (9Z)-octadecenoyl-CoA = 1'-[1,2-di-(9Z,12Z-octadecadienoyl)-sn-glycero-3-phospho]-3'-[1-(9Z,12Z-octadecadienoyl)-2-(9Z-octadecenoyl)-sn-glycero-3-phospho]-glycerol + CoA [RHEA:43676]
  1'-[1,2-di-(9Z,12Z-octadecadienoyl)-sn-glycero-3-phospho]-3'-[1-(9Z,12Z-octadecadienoyl)-sn-glycero-3-phospho]-glycerol + hexadecanoyl-CoA = 1'-[1,2-di-(9Z,12Z-octadecadienoyl)-sn-glycero-3-phospho]-3'-[1-(9Z,12Z-octadecadienoyl)-2-hexadecanoyl-sn-glycero-3-phospho]-glycerol + CoA [RHEA:43680]
Member: enoyl-CoA hydratase (EC 4.2.1.17); long-chain-3-hydroxyacyl-CoA dehydrogenase (EC 1.1.1.211). Genes: ENSPKIG00000014316.1 (A0A3B3SZ19)
  a (3S)-3-hydroxyacyl-CoA = a (2E)-enoyl-CoA + H2O [RHEA:16105]
  a 4-saturated-(3S)-3-hydroxyacyl-CoA = a (3E)-enoyl-CoA + H2O [RHEA:20724]
  (3S)-hydroxyhexadecanoyl-CoA + NAD(+) = 3-oxohexadecanoyl-CoA + NADH + H(+) [RHEA:31159]
  (3S)-hydroxydecanoyl-CoA + NAD(+) = 3-oxodecanoyl-CoA + NADH + H(+) [RHEA:31187]
  (3S)-hydroxyoctanoyl-CoA + NAD(+) = 3-oxooctanoyl-CoA + NADH + H(+) [RHEA:31195]
  (3S)-hydroxyhexadecanoyl-CoA = (2E)-hexadecenoyl-CoA + H2O [RHEA:31163]
  (3S)-3-hydroxydodecanoyl-CoA + NAD(+) = 3-oxododecanoyl-CoA + NADH + H(+) [RHEA:31179]
  (3S)-hydroxytetradecanoyl-CoA + NAD(+) = 3-oxotetradecanoyl-CoA + NADH + H(+) [RHEA:31167]
  (3S)-3-hydroxydodecanoyl-CoA = (2E)-dodecenoyl-CoA + H2O [RHEA:31075]
  (3S)-hydroxyoctanoyl-CoA = (2E)-octenoyl-CoA + H2O [RHEA:31199]
  a long-chain (3S)-3-hydroxy fatty acyl-CoA + NAD(+) = a long-chain 3-oxo-fatty acyl-CoA + NADH + H(+) [RHEA:52656]
  1'-[1,2-di-(9Z,12Z-octadecadienoyl)-sn-glycero-3-phospho]-3'-[1-(9Z,12Z-octadecadienoyl)-sn-glycero-3-phospho]-glycerol + (9Z,12Z)-octadecadienoyl-CoA = 1',3'-bis-[1,2-di-(9Z,12Z-octadecadienoyl)-sn-glycero-3-phospho]-glycerol + CoA [RHEA:43672]
  1'-[1,2-di-(9Z,12Z-octadecadienoyl)-sn-glycero-3-phospho]-3'-[1-(9Z,12Z-octadecadienoyl)-sn-glycero-3-phospho]-glycerol + hexadecanoyl-CoA = 1'-[1,2-di-(9Z,12Z-octadecadienoyl)-sn-glycero-3-phospho]-3'-[1-(9Z,12Z-octadecadienoyl)-2-hexadecanoyl-sn-glycero-3-phospho]-glycerol + CoA [RHEA:43680]
  1'-[1,2-di-(9Z,12Z-octadecadienoyl)-sn-glycero-3-phospho]-3'-[1-(9Z,12Z-octadecadienoyl)-sn-glycero-3-phospho]-glycerol + (9Z)-octadecenoyl-CoA = 1'-[1,2-di-(9Z,12Z-octadecadienoyl)-sn-glycero-3-phospho]-3'-[1-(9Z,12Z-octadecadienoyl)-2-(9Z-octadecenoyl)-sn-glycero-3-phospho]-glycerol + CoA [RHEA:43676]
Member: enoyl-CoA hydratase (EC 4.2.1.17); long-chain-3-hydroxyacyl-CoA dehydrogenase (EC 1.1.1.211). Genes: ENSPKIG00000014316.1 (A0A3B3SZ10)
  a (3S)-3-hydroxyacyl-CoA = a (2E)-enoyl-CoA + H2O [RHEA:16105]
  a 4-saturated-(3S)-3-hydroxyacyl-CoA = a (3E)-enoyl-CoA + H2O [RHEA:20724]
  (3S)-hydroxyhexadecanoyl-CoA + NAD(+) = 3-oxohexadecanoyl-CoA + NADH + H(+) [RHEA:31159]
  (3S)-hydroxydecanoyl-CoA + NAD(+) = 3-oxodecanoyl-CoA + NADH + H(+) [RHEA:31187]
  (3S)-hydroxyoctanoyl-CoA + NAD(+) = 3-oxooctanoyl-CoA + NADH + H(+) [RHEA:31195]
  (3S)-hydroxyhexadecanoyl-CoA = (2E)-hexadecenoyl-CoA + H2O [RHEA:31163]
  (3S)-hydroxyoctanoyl-CoA = (2E)-octenoyl-CoA + H2O [RHEA:31199]
  (3S)-3-hydroxydodecanoyl-CoA = (2E)-dodecenoyl-CoA + H2O [RHEA:31075]
  (3S)-hydroxytetradecanoyl-CoA + NAD(+) = 3-oxotetradecanoyl-CoA + NADH + H(+) [RHEA:31167]
  (3S)-3-hydroxydodecanoyl-CoA + NAD(+) = 3-oxododecanoyl-CoA + NADH + H(+) [RHEA:31179]
  1'-[1,2-di-(9Z,12Z-octadecadienoyl)-sn-glycero-3-phospho]-3'-[1-(9Z,12Z-octadecadienoyl)-sn-glycero-3-phospho]-glycerol + hexadecanoyl-CoA = 1'-[1,2-di-(9Z,12Z-octadecadienoyl)-sn-glycero-3-phospho]-3'-[1-(9Z,12Z-octadecadienoyl)-2-hexadecanoyl-sn-glycero-3-phospho]-glycerol + CoA [RHEA:43680]
  a long-chain (3S)-3-hydroxy fatty acyl-CoA + NAD(+) = a long-chain 3-oxo-fatty acyl-CoA + NADH + H(+) [RHEA:52656]
  1'-[1,2-di-(9Z,12Z-octadecadienoyl)-sn-glycero-3-phospho]-3'-[1-(9Z,12Z-octadecadienoyl)-sn-glycero-3-phospho]-glycerol + (9Z,12Z)-octadecadienoyl-CoA = 1',3'-bis-[1,2-di-(9Z,12Z-octadecadienoyl)-sn-glycero-3-phospho]-glycerol + CoA [RHEA:43672]
  1'-[1,2-di-(9Z,12Z-octadecadienoyl)-sn-glycero-3-phospho]-3'-[1-(9Z,12Z-octadecadienoyl)-sn-glycero-3-phospho]-glycerol + (9Z)-octadecenoyl-CoA = 1'-[1,2-di-(9Z,12Z-octadecadienoyl)-sn-glycero-3-phospho]-3'-[1-(9Z,12Z-octadecadienoyl)-2-(9Z-octadecenoyl)-sn-glycero-3-phospho]-glycerol + CoA [RHEA:43676]
Member: carnitine O-octanoyltransferase (EC 2.3.1.137). Genes: ENSPKIG00000000024.1 (A0A3B3R164)
  octanoyl-CoA + (R)-carnitine = O-octanoyl-(R)-carnitine + CoA [RHEA:17177]
  4,8-dimethylnonanoyl-CoA + (R)-carnitine = O-4,8-dimethylnonanoyl-(R)-carnitine + CoA [RHEA:44860]
Member: 3-hydroxyacyl-CoA dehydrogenase (EC 1.1.1.35); enoyl-CoA hydratase (EC 4.2.1.17); Delta(3)-Delta(2)-enoyl-CoA isomerase (EC 5.3.3.8). Genes: ENSPKIG00000019188.1 (A0A3B3Q3Z3)
  a (3S)-3-hydroxyacyl-CoA + NAD(+) = a 3-oxoacyl-CoA + NADH + H(+) [RHEA:22432]
  a 4-saturated-(3S)-3-hydroxyacyl-CoA = a (3E)-enoyl-CoA + H2O [RHEA:20724]
  a (3E)-enoyl-CoA = a 4-saturated (2E)-enoyl-CoA [RHEA:45228]
  a (3Z)-enoyl-CoA = a 4-saturated (2E)-enoyl-CoA [RHEA:45900]
  (3S)-hydroxyhexadecanoyl-CoA + NAD(+) = 3-oxohexadecanoyl-CoA + NADH + H(+) [RHEA:31159]
  (3S)-hydroxyhexanoyl-CoA = (2E)-hexenoyl-CoA + H2O [RHEA:30547]
  (3S)-hydroxydecanoyl-CoA = (2E)-decenoyl-CoA + H2O [RHEA:31191]
  (3S)-hydroxydecanoyl-CoA + NAD(+) = 3-oxodecanoyl-CoA + NADH + H(+) [RHEA:31187]
  (3E)-decenoyl-CoA = (2E)-decenoyl-CoA [RHEA:45752]
  (3E)-hexenoyl-CoA = (2E)-hexenoyl-CoA [RHEA:45736]
  (3S)-hydroxyhexadecanoyl-CoA = (2E)-hexadecenoyl-CoA + H2O [RHEA:31163]
  (3Z)-hexenoyl-CoA = (2E)-hexenoyl-CoA [RHEA:45748]
  (3E,5Z)-octadienoyl-CoA = (2E,5Z)-octadienoyl-CoA [RHEA:49932]
  (3E,5Z)-tetradecadienoyl-CoA = (2E,5Z)-tetradecadienoyl-CoA [RHEA:47464]
  (2S,3S)-3-hydroxy-2-methylbutanoyl-CoA = (2E)-2-methylbut-2-enoyl-CoA + H2O [RHEA:31119]
  (3S)-hydroxyhexadecanedioyl-CoA + NAD(+) = 3-oxohexadecanedioyl-CoA + NADH + H(+) [RHEA:40267]
  (2E)-hexadecenedioyl-CoA + H2O = (3S)-hydroxyhexadecanedioyl-CoA [RHEA:40259]
Member. Genes: ENSPKIG00000004889.1 (A0A3B3RMX0)
  4,8-dimethylnonanoyl-CoA + (R)-carnitine = O-4,8-dimethylnonanoyl-(R)-carnitine + CoA [RHEA:44860]
Member. Genes: ENSPKIG00000008358.1 (A0A3B3S444)
  (3E,5Z)-octadienoyl-CoA = (2E,4E)-octadienoyl-CoA [RHEA:45244]
  (3E,5Z,8Z,11Z,14Z)-eicosapentaenoyl-CoA = (2E,4E,8Z,11Z,14Z)-eicosapentaenoyl-CoA [RHEA:45224]
Other members. Genes: ENSPKIG00000017865.1 (A0A3B3TG46)
